spermine and spermidine degradation III

Organism: Volvox carteri
Source: VcarteriCyc enzyme list, placed on PMN pathways by enzyme name (computationally predicted pathway/genome database)

Identifier: PWY-6441
Synonyms: polyamine degradation III
Pathway class: Spermine and Spermidine Degradation
Evidence in the reference record: computational

Summary (from the reference record of this pathway):
General Background Polyamines are widespread in both prokaryotes and eukaryotes, with spermine, spermidine, and putrescine being the most abundant ones. Polyamines play important roles in cell growth and differentiation, in responses to abiotic stress such as potassium deficiency, osmotic shock, drought and salt stress, and in plant-pathogen interactions. In plants, polyamines can be degraded via two routes, the so-called terminal catabolic pathway and the back-conversion pathway. In both cases, H2O2 was produced as a by-product. In the terminal catabolic pathway, plant apoplastic polyamine oxidases (PAOs) oxidize spermine and spermidine to 1,3-diaminopropane, H2O2 and the corresponding aminoaldehydes. These compounds cannot be converted directly to other polyamines. Therefore, this route is referred to as the terminal catabolic pathway [PMID 16406305]. In the back-conversion pathway, polyamines are interconverted. The peroxisome-localized PAOs oxidize spermine to spermidine, and consequently oxidize spermidine to putrescine [PMID 18583528]. Putrescine can be further degraded by putrescine oxidase (see putrescine degradation IV). About This Pathway In the back-conversion pathway, unlike in mammals where acetyl-derivatives of spermine and spemidine are the best substrates of PAOs, the plant PAOs characterized so far act much better on spermine and/or spermidine than their acetyl-derivatives [PMID 18583528, 18703589, 16778015].

Steps:
1. spermine + dioxygen + H2O => spermidine + 3-aminopropanal + hydrogen peroxide (EC 1.5.3.17, 1.5.3.16; RXN-9015)
   enzyme: spermine oxidase, encoded by Vocar.0003s0063, Vocar.0070s0027, Vocar.0008s0155, Vocar.0033s0171, Vocar.0017s0117
2. spermidine + dioxygen + H2O => putrescine + 3-aminopropanal + hydrogen peroxide (EC 1.5.3.17; RXN-12089)
   enzyme: spermidine oxidase, encoded by Vocar.0003s0063, Vocar.0070s0027, Vocar.0008s0155, Vocar.0033s0171, Vocar.0017s0117

Genes (5): Vocar.0003s0063, Vocar.0070s0027, Vocar.0008s0155, Vocar.0033s0171, Vocar.0017s0117
